Novobiocin biosynthesis - Leptospira borgpetersenii L550
KEGG pathway lbl00401
Organism: Leptospira borgpetersenii L550 (Prokaryotes > Bacteria > Spirochaetota > Leptospira)
Genes are placed on KEGG's reference pathway by orthology. The organism may not use every step.
Class: Metabolism > Biosynthesis of other secondary metabolites

Reactions
- L-Tyrosine <=> 3-(4-Hydroxyphenyl)pyruvate. L-Tyrosine + 2-Oxoglutarate <=> 3-(4-Hydroxyphenyl)pyruvate + L-Glutamate (R00734, EC 2.6.1.1, 2.6.1.9). Catalysed by aspartate aminotransferase: LBL_1402; histidinol-phosphate aminotransferase: hisC (LBL_2212).
- Prephenate => 3-(4-Hydroxyphenyl)pyruvate. Prephenate + NAD+ <=> 3-(4-Hydroxyphenyl)pyruvate + CO2 + NADH + H+ (R01728, EC 1.3.1.12). Catalysed by prephenate dehydrogenase: tyrA (LBL_2100).
